EMBL GEMs Algibacter aquaticus SK 16: Glycine and Serine Metabolism
Organism: Algibacter aquaticus SK 16
8 reactions and 8 genes.
The model file names no subsystems; reactions are grouped by the subsystem or pathway that their identifiers have in BiGG, VMH, KEGG or MetaCyc, so a group may be only a fragment of its pathway.

1. D-serine dehydrogenase (DSERDHr)
   NADP+ + D-Serine <-> 2-Aminomalonate semialdehyde + H+ + NADPH  (cytosol)
   Genes: WP_069828982.1

2. L-serine dehydrogenase (LSERDHr), EC 1.1.1.276
   NADP+ + L-Serine <-> 2-Aminomalonate semialdehyde + H+ + NADPH  (cytosol)
   Genes: WP_069828982.1

3. Glycerate kinase (GLYCK2), EC 2.7.1.31
   ATP + (R)-Glycerate -> D-Glycerate 2-phosphate + ADP + H+  (cytosol)

4. Phosphoglycerate dehydrogenase (PGCD), EC 1.1.1.95
   3-Phospho-D-glycerate + NAD+ -> 3-Phosphohydroxypyruvate + H+ + NADH  (cytosol)
   Genes: WP_069828924.1 or WP_069829582.1

5. Phosphoserine transaminase (PSERT), EC 2.6.1.52
   3-Phosphohydroxypyruvate + L-Glutamate -> 2-Oxoglutarate + O-Phospho-L-serine  (cytosol)
   Genes: WP_069829583.1

6. Phosphoserine phosphatase (L-serine) (PSP_L), EC 3.1.3.3
   H2O + O-Phospho-L-serine -> Phosphate + L-Serine  (cytosol)
   Genes: WP_069830631.1

7. Glycine hydroxymethyltransferase, reversible (GHMT2r), EC 2.1.2.1
   L-Serine + 5,6,7,8-Tetrahydrofolate <-> Glycine + H2O + 5,10-Methylenetetrahydrofolate  (cytosol)
   Genes: WP_069829755.1

8. Glycine C-acetyltransferase (GLYAT), EC 2.3.1.37
   Acetyl-CoA + Glycine <-> L-2-Amino-3-oxobutanoate + CoA  (cytosol)
   Genes: WP_069828787.1 or WP_069829029.1

Genes: WP_069828982.1, WP_069829755.1, WP_069828787.1, WP_069829029.1, WP_069828924.1, WP_069829582.1, WP_069829583.1, WP_069830631.1